Pantothenate and CoA biosynthesis - Rosa chinensis (China rose)
KEGG pathway rcn00770
Organism: Rosa chinensis (China rose) (Eukaryotes > Plants > Eudicots > Rose family)
The steps and any description are KEGG's general ones. This genome's genes are matched to them by orthology.
Class: Metabolism > Metabolism of cofactors and vitamins

Coenzyme A biosynthesis, pantothenate => CoA (module M00120, complete in this genome)
1. Pantothenate => D-4'-Phosphopantothenate. ATP + Pantothenate <=> ADP + D-4'-Phosphopantothenate (R03018, EC 2.7.1.33). Catalysed by type II pantothenate kinase: 112197609.
2. D-4'-Phosphopantothenate => (R)-4'-Phosphopantothenoyl-L-cysteine. ATP + D-4'-Phosphopantothenate + L-Cysteine <=> AMP + Diphosphate + (R)-4'-Phosphopantothenoyl-L-cysteine (R04230, EC 6.3.2.51). Catalysed by phosphopantothenate---cysteine ligase (ATP): 112180118, 112195869, 112195879.
3. (R)-4'-Phosphopantothenoyl-L-cysteine => Pantetheine 4'-phosphate. (R)-4'-Phosphopantothenoyl-L-cysteine <=> Pantetheine 4'-phosphate + CO2 (R03269, EC 4.1.1.36). Catalysed by phosphopantothenoylcysteine decarboxylase: 112175164, 112194831.
4. Pantetheine 4'-phosphate <=> Dephospho-CoA. ATP + Pantetheine 4'-phosphate <=> Diphosphate + Dephospho-CoA (R03035, EC 2.7.7.3). Catalysed by pantetheine-phosphate adenylyltransferase: 112201536.
5. Dephospho-CoA => CoA. ATP + Dephospho-CoA <=> ADP + CoA (R00130, EC 2.7.1.24). Catalysed by dephospho-CoA kinase: 112164926, 112173390.

Pyrimidine degradation, uracil => beta-alanine, thymine => 3-aminoisobutanoate (module M00046, complete in this genome)
1. Uracil <=> 5,6-Dihydrouracil. 5,6-Dihydrouracil + NADP+ <=> Uracil + NADPH + H+ (R00978, EC 1.3.1.2). Catalysed by dihydropyrimidine dehydrogenase (NADP+): 112179054.
2. 5,6-Dihydrouracil => 3-Ureidopropionate. 5,6-Dihydrouracil + H2O <=> 3-Ureidopropionate (R02269, EC 3.5.2.2). Catalysed by dihydropyrimidinase: 112165701.
3. 3-Ureidopropionate => beta-Alanine. 3-Ureidopropionate + H2O <=> beta-Alanine + CO2 + Ammonia (R00905, EC 3.5.1.6). Catalysed by beta-ureidopropionase: 112174253.
4. New starting compound: Thymine => (R)-5,6-Dihydrothymine. (R)-5,6-Dihydrothymine + NADP+ <=> Thymine + NADPH + H+ (R01415, EC 1.3.1.2). Catalysed by dihydropyrimidine dehydrogenase (NADP+): 112179054.
5. (R)-5,6-Dihydrothymine => (R)-3-Ureidoisobutyrate. (R)-5,6-Dihydrothymine + H2O <=> (R)-3-Ureidoisobutyrate (R03055, EC 3.5.2.2). Catalysed by dihydropyrimidinase: 112165701.
6. (R)-3-Ureidoisobutyrate => (R)-3-Amino-2-methylpropanoate. (R)-3-Ureidoisobutyrate + H2O <=> (R)-3-Amino-2-methylpropanoate + CO2 + Ammonia (R04666, EC 3.5.1.6). Catalysed by beta-ureidopropionase: 112174253.

Pantothenate biosynthesis, 2-oxoisovalerate/spermine => pantothenate (module M00913, partly present)
1. 3-Methyl-2-oxobutanoic acid => 2-Dehydropantoate. 5,10-Methylenetetrahydrofolate + 3-Methyl-2-oxobutanoic acid + H2O <=> Tetrahydrofolate + 2-Dehydropantoate (R01226, EC 2.1.2.11). Catalysed by 3-methyl-2-oxobutanoate hydroxymethyltransferase: 112168960, 112182973.
2. 2-Dehydropantoate <=> (R)-Pantoate. Reaction R02472. No gene is listed for this step.
3. New starting compound: Spermine => 3-Aminopropanal. Spermine + Oxygen + H2O <=> Spermidine + 3-Aminopropanal + Hydrogen peroxide (R09076, EC 1.5.3.17). Catalysed by polyamine oxidase: 112186479, 112191920.
4. 3-Aminopropanal => beta-Alanine. 3-Aminopropanal + NAD+ + H2O <=> beta-Alanine + NADH + H+ (R00904, EC 1.2.1.3). Catalysed by aldehyde dehydrogenase (NAD+): 112168869, 112173279, 112178817, 112187009, 112190240, 112197433, 112197938, 112199504.
5. (R)-Pantoate + beta-Alanine => Pantothenate. ATP + (R)-Pantoate + beta-Alanine <=> AMP + Diphosphate + Pantothenate (R02473, EC 6.3.2.1). Catalysed by pantoate--beta-alanine ligase: 112172361.

Further reactions
L-Valine <=> 3-Methyl-2-oxobutanoic acid. L-Valine + 2-Oxoglutarate <=> 3-Methyl-2-oxobutanoic acid + L-Glutamate (R01214, EC 2.6.1.42). Catalysed by branched-chain amino acid aminotransferase: 112169927, 112172335, 112172336, 112173348, 112188804, 112192313.
Pantetheine 4'-phosphate <=> Dephospho-CoA. Dephospho-CoA + H2O <=> Pantetheine 4'-phosphate + AMP (R03036, EC 3.6.1.9). Catalysed by ectonucleotide pyrophosphatase/phosphodiesterase family member 1/3: 112186752, 112187622.
CoA + Apo-[acyl-carrier protein] => Acyl-carrier protein + Adenosine 3',5'-bisphosphate. CoA + Apo-[acyl-carrier protein] <=> Adenosine 3',5'-bisphosphate + Acyl-carrier protein (R01625, EC 2.7.8.-). Catalysed by 4'-phosphopantetheinyl transferase: 112191990, 112197611.
Pyruvate => (S)-2-Acetolactate. (S)-2-Acetolactate + CO2 <=> 2 Pyruvate (R00226, EC 2.2.1.6). Catalysed by acetolactate synthase I/II/III large subunit: 112170279, 112175455; acetolactate synthase I/III small subunit: 112165996, 112186520.
(S)-2-Acetolactate => (R)-2,3-Dihydroxy-3-methylbutanoate. (R)-2,3-Dihydroxy-3-methylbutanoate + NADP+ <=> (S)-2-Acetolactate + NADPH + H+ (R04439, EC 1.1.1.86). Catalysed by ketol-acid reductoisomerase: 112187593.
(R)-2,3-Dihydroxy-3-methylbutanoate => 3-Methyl-2-oxobutanoic acid. (R)-2,3-Dihydroxy-3-methylbutanoate <=> 3-Methyl-2-oxobutanoic acid + H2O (R04441, EC 4.2.1.9). Catalysed by dihydroxy-acid dehydratase: 112194634.
Pantetheine => Pantetheine 4'-phosphate. ATP + Pantetheine <=> ADP + Pantetheine 4'-phosphate (R02971, EC 2.7.1.33). Catalysed by type II pantothenate kinase: 112197609.
N-((R)-Pantothenoyl)-L-cysteine => (R)-4'-Phosphopantothenoyl-L-cysteine. ATP + N-((R)-Pantothenoyl)-L-cysteine <=> ADP + (R)-4'-Phosphopantothenoyl-L-cysteine (R04391, EC 2.7.1.33). Catalysed by type II pantothenate kinase: 112197609.

Modules complete in this genome
Valine/isoleucine biosynthesis, pyruvate => valine / 2-oxobutanoate => isoleucine (M00019)
Pyrimidine degradation, uracil => beta-alanine, thymine => 3-aminoisobutanoate (M00046)
Coenzyme A biosynthesis, pantothenate => CoA (M00120)
